Pentose and glucuronate interconversion in Acetivibrio saccincola

Class: Carbohydrate metabolism. Proteins placed by automatic annotation (unreviewed entries).

Member: mannonate dehydratase (EC 4.2.1.8). Genes: uxuA (HVS_02345, A0A2K9E8V2)
  D-mannonate = 2-dehydro-3-deoxy-D-gluconate + H2O [RHEA:20097]
